# RNA processing > organelle machinery > plastidial mRNA stabilisation > ribonucleoprotein (CP31)

Organism: Aquilegia oxysepala
Source: MapMan bin assignment (PLAZA 5.0)

Genes assigned to this bin (2):
- Aqoxy3G01290
- Aqoxy5G03669

Identifier: 16.11.2.2
Parent bin: RNA processing > organelle machinery > plastidial mRNA stabilisation
